Nutrient uptake > nitrogen assimilation > ammonium assimilation > glutamate synthase activities > Fd-dependent glutamate synthase (Fd-GOGAT)
Lupinus albus, MapMan bin assignment (PLAZA 5.0)

Identifier: 25.1.4.2.1
Parent bin: Nutrient uptake > nitrogen assimilation > ammonium assimilation > glutamate synthase activities

Genes assigned to this bin (1):
- Lalb_Chr22g0357391
